Organism: Quercus lobata
Source: MapMan bin assignment (PLAZA 5.0)

Genes assigned to this bin (1):
- QL04p055532

MapMan bin: Coenzyme metabolism > coenzyme A biosynthesis > pantothenate biosynthesis > ketopantoate hydroxymethyltransferase
Identifier: 7.4.1.1
Parent bin: Coenzyme metabolism > coenzyme A biosynthesis > pantothenate biosynthesis
